Aminobenzoate degradation - Streptomyces xanthii
KEGG pathway sxn00627
Organism: Streptomyces xanthii (Prokaryotes > Bacteria > Actinomycetota > Streptomyces)
Projected from a reference pathway through KEGG orthologs, so not all of it need apply to this organism.
Class: Metabolism > Xenobiotics biodegradation and metabolism

[Reactions]
* Anthranilate => Anthraniloyl-CoA. ATP + Anthranilate + CoA <=> AMP + Diphosphate + Anthraniloyl-CoA (R00982, EC 6.2.1.32). Catalysed by 2-aminobenzoate-CoA ligase: IAG42_08185.
* Anthraniloyl-CoA => 2-Amino-5-oxocyclohex-1-enecarbonyl-CoA. Anthraniloyl-CoA + Oxygen + 2 NADH + 2 H+ <=> 2-Amino-5-oxocyclohex-1-enecarbonyl-CoA + H2O + 2 NAD+ (R03998, EC 1.14.13.40). Catalysed by anthraniloyl-CoA monooxygenase: IAG42_08195.
* Anthraniloyl-CoA => 2-Amino-5-oxocyclohex-1-enecarbonyl-CoA. Anthraniloyl-CoA + Oxygen + 2 NADPH + 2 H+ <=> 2-Amino-5-oxocyclohex-1-enecarbonyl-CoA + H2O + 2 NADP+ (R03999, EC 1.14.13.40). Catalysed by anthraniloyl-CoA monooxygenase: IAG42_08195.
* Benzoyl phosphate => Benzoate. Benzoyl phosphate + H2O <=> Benzoate + Orthophosphate (R01421, EC 3.6.1.7). Catalysed by acylphosphatase: IAG42_09735.
* Phenol => 4-Hydroxybenzoate. 4-Hydroxybenzoate <=> Phenol + CO2 (R01238, EC 4.1.1.61). Catalysed by flavin prenyltransferase: IAG42_14915.
* Crotonoyl-CoA => (S)-3-Hydroxybutanoyl-CoA. (S)-3-Hydroxybutanoyl-CoA <=> Crotonoyl-CoA + H2O (R03026, EC 4.2.1.17). Catalysed by enoyl-CoA hydratase: IAG42_10565.
* Thiobenzamide => Thiobenzamide S-oxide. Thiobenzamide + Oxygen + NADPH + H+ <=> Thiobenzamide S-oxide + NADP+ + H2O (R07836, EC 1.14.13.-). Catalysed by monooxygenase: IAG42_05210.
* Thiobenzamide S-oxide => Thiobenzamide S,S-dioxide. Thiobenzamide S-oxide + NADPH + H+ + Oxygen <=> Thiobenzamide S,S-dioxide + NADP+ + H2O (R07837, EC 1.14.13.-). Catalysed by monooxygenase: IAG42_05210.
* Benzonitrile => Benzamide. Benzonitrile + H2O <=> Benzamide (R05596, EC 4.2.1.84). Catalysed by nitrile hydratase subunit alpha: nthA (IAG42_21765).
* Benzamide => Benzoate. Benzamide + H2O <=> Benzoate + Ammonia (R05590, EC 3.5.1.4). Catalysed by amidase: IAG42_34280, IAG42_35755, IAG42_02960, IAG42_04075, IAG42_05750.

[Compounds on the reference map, across all species]
Catechol; Anthranilate; Phenol; 4-Hydroxybenzoate; Benzoate; 2,3-Dihydroxybenzoate; 3,4-Dihydroxybenzoate; Benzaldehyde; Aniline; p-Benzoquinone; Benzoyl-CoA; Hydroquinone; 4-Aminobenzoate; 3-Hydroxyanthranilate; 4-Hydroxybenzaldehyde; 4-Hydroxy-3-methoxy-benzaldehyde; 4-Nitrophenol; Crotonoyl-CoA; 1,2,3-Trihydroxybenzene; (S)-3-Hydroxybutanoyl-CoA; Gallate; o-Methoxyphenol; (R)-Mandelate; (S)-Mandelate; 2-Aminophenol; alpha-Oxo-benzeneacetic acid; Phloroglucinol; 2-Maleylacetate; 4-Nitrocatechol; Anthraniloyl-CoA; 4-Hydroxyaniline; Hydroxylaminobenzene; Phenolic phosphate; Benzene-1,2,4-triol; 4-Hydroxybenzoyl-CoA; (S)-4-Hydroxymandelate; 4-Nitrophenyl phosphate; 4-Hydroxyphenylglyoxylate; 2-Pyrone-4,6-dicarboxylate; 2-Aminomuconate semialdehyde; (1E)-4-Oxobut-1-ene-1,2,4-tricarboxylate; 4-Carboxy-2-hydroxymuconate semialdehyde; 2-Amino-5-oxocyclohex-1-enecarbonyl-CoA; 3-O-Methylgallate; Benzoyl phosphate; Vanillyl alcohol; 4-Aminobenzenesulfonate; Terephthalate; Parathion; Aminoparathion; Paraoxon; Diethylthiophosphoric acid; Diethylphosphoric acid; Vanillate; 4-Carboxy-4'-sulfoazobenzene; 4-Sulfocatechol; 3-Sulfomuconate; 4-Sulfolactone; Dihydrophloroglucinol; Nitrobenzene; Nitrosobenzene; 2-Hydroxy-1,4-benzoquinone; (R)-Mandelamide; 1,4-Cyclohexanedione; Benzonitrile; Benzamide; Syringic acid; 3-Nitrophenol; 3-Hydroxyaminophenol; Aminohydroquinone; Phenylboronic acid; o-Nitrobenzoate; o-Hydroxylaminobenzoate; Cyclopropanecarboxylate; Cyclopropanecarboxyl-CoA; 3-Hydroxy-5-oxohexanoate; 3-Hydroxy-5-oxohexanoyl-CoA; Thiobenzamide; Thiobenzamide S-oxide; Thiobenzamide S,S-dioxide; 5-Carboxyvanillic acid; 4-Carboxy-2-hydroxy-6-methoxy-6-oxohexa-2,4-dienoate; 5,5'-Dehydrodivanillate; 2,2',3-Trihydroxy-3'-methoxy-5,5'-dicarboxybiphenyl; 4-[2-(5-Carboxy-2-hydroxy-3-methoxyphenyl)-2-oxoethylidene]-2-hydroxy-2-pentenedioate; 4-Aminocatechol

[Related pathways]
* Chlorocyclohexane and chlorobenzene degradation; Benzoate degradation; Tryptophan metabolism
